Phenylacetate degradation in Ruegeria profundi

Class: Aromatic compound metabolism. Proteins placed by automatic annotation (unreviewed entries).

Member: phenylacetate--CoA ligase (EC 6.2.1.30). Genes: AVO44_03905 (A0A0X3TZ97)
  2-phenylacetate + ATP + CoA = phenylacetyl-CoA + AMP + diphosphate [RHEA:20956]
